# Protein modification > phosphorylation > CAMK protein kinase superfamily > SNF1-related SnRK1 kinase complex > regulatory subunit betagamma

Organism: Helianthus annuus
Source: MapMan bin assignment (PLAZA 5.0)

Genes assigned to this bin (5):
HanXRQChr03g0080891 HanXRQChr10g0316001 HanXRQChr10g0297811 HanXRQChr13g0410101 HanXRQChr09g0262571

Identifier: 18.4.5.1.4
Parent bin: Protein modification > phosphorylation > CAMK protein kinase superfamily > SNF1-related SnRK1 kinase complex
